Organism: Aegilops tauschii
Source: MapMan bin assignment (PLAZA 5.0)

Genes assigned to this bin (1):
- AET1Gv20795900

MapMan bin: DNA damage response > DNA damage sensing and signalling > DNA double-strand break response kinase (ATM)
Identifier: 14.1.1
Parent bin: DNA damage response > DNA damage sensing and signalling
